3,5-dimethoxytoluene biosynthesis

Organism: Glycine max
Source: SoyCyc table of 20230103 (computationally predicted pathway/genome database)

Identifier: PWY-7076
Synonyms: DMT biosynthesis
Pathway class: Aromatic Compound Biosynthesis; Aroma Compound Biosynthesis
Expected taxonomic range: Spermatophyta
Expected taxonomic range: Spermatophyta
References: PMID 12123815, 16233496, 12177504, 16361520, 18413608

Summary (from the reference record of this pathway):
Research in floral scent has been intensified over the last few decades indicating its importance for biological (pollination, defense), economical (perfume) and breeding (ornamental plants) purposes. Currently, 1719 volatile compounds involved in emitting floral scent comprising 991 species from 90 families and 38 orders have been listed. Amongst them roses with more than 25.000 cultivars make up an important part and research on scent, color and durability has shed some light on the biosynthesis of the main scents found in roses [PMID 12123815] [PMID 16233496] [PMID 12177504]. Modern roses have been derived from European and Chinese roses, all of them being different in the chemical compounds they emit as scent. Chinese roses produce aromatic compounds such as 3,5-dimethoxytoluene (DMT) (this pathway) and 1,3,5-trimethoxybenzene (TMB) (see 1,3,5-trimethoxybenzene biosynthesis) whereas European roses predominantly emit 2-phenylethanol (see phenylethanol biosynthesis) and monoterpenes. In modern roses as a result of a long and intensive history of breeding, both 1,3,5-trimethoxybenzene and 3,5-dimethoxytoluene occur emanating the typical "tea aroma' scent [PMID 16361520] [PMID 18413608]. A number of O-methyltransferases have been identified which catalyze in vitro the two steps of the DMT pathway. It has been demonstrated that in dependence of the availability of substrates the orcinol O-methyltransferases (OOMT's) carry out steps in both DMT- and 1,3,5-trimethoxybenzene biosynthesis which underlines their enzymatic multifunctionality. Based upon the different catalytic properties of OOMT1 and OOMT2 from Rose x hybrid [PMID 12177504] the sequential methylation of orcinol to 3,5-dimethoxytoluene could be demonstrated. Interestingly, only a single amino acid polymorphism in the phenolic substrate binding site seems to be responsible for the different catalytic efficiency of OMT1 and OMT2 towards their preferred substrates [PMID 18413608]. Other orcinol O-methyltransferases were involved in the formation of 3-methoxy-5-hydroxytoluene (this pathway) as well as in the formation of 3,5-dimethoxyphenol (see 1,3,5-trimethoxybenzene biosynthesis) [PMID 12123815] indicating their possible involvement in both pathways.

Reactions in order:
1. S-adenosyl-L-methionine + orcinol => H+ + 3-methoxy 5 hydroxytoluene + S-adenosyl-L-homocysteine (EC 2.1.1.6; RXN-9017)
   enzyme: orcinol O-methyltransferase, encoded by Glyma.02G233100, Glyma.12G119600, Glyma.14G200900, Glyma.14G200800, Glyma.14G200700, Glyma.14G201000, Glyma.14G201100, Glyma.06G286200, Glyma.06G286700
2. S-adenosyl-L-methionine + 3-methoxy 5 hydroxytoluene => H+ + 3,5-dimethoxytoluene + S-adenosyl-L-homocysteine (EC 2.1.1.-; RXN-9018)
   enzyme: 3-methoxy-5-hydroxytoluene O-methyltransferase, encoded by Glyma.12G119600, Glyma.14G200900, Glyma.14G200800, Glyma.14G200700, Glyma.14G201100, Glyma.06G286200, Glyma.06G286700

Genes (9): Glyma.02G233100, Glyma.12G119600, Glyma.14G200900, Glyma.14G200800, Glyma.14G200700, Glyma.14G201000, Glyma.14G201100, Glyma.06G286200, Glyma.06G286700
